DTDP-L-rhamnose biosynthesis in Adlercreutzia mucosicola

Class: Carbohydrate biosynthesis. Proteins placed by automatic annotation (unreviewed entries).

Other members. Genes: GKZ27_10760 (A0A6N8JRT0)
